MapMan bin: External stimuli response > virus > virus movement
Species: Trochodendron aralioides
Database: MapMan bin assignment (PLAZA 5.0)
Identifier: 26.11.1
Parent bin: External stimuli response > virus
Child terms with annotated genes: External stimuli response > virus > virus movement > plasmodesmal protein (PDLP) (10)

External stimuli response > virus > virus movement > plasmodesmal protein (PDLP) (10):
- TAR365G0828
- TAR633G0807
- TAR622G1442
- TAR636G2355
- TAR371G0039
- TAR388G0002
- TAR362G0049
- TAR629G0172
- TAR371G0584
- TAR629G0797
